Pentose phosphate pathway in Natronobeatus ordinarius WLHSJ27

Genome GCF_024362485.1 (Euryarchaeota); 1 of 8 orthologous groups present.

- RpiA, Ribose 5-phosphate isomerase A (COG0120; EC 5.3.1.6): NMQ09_RS01800 (WP_255192745.1, 232 aa)
Not found in this genome: Zwf (COG0364), Pgl (COG0363), Gnd (COG0362), Rpe (COG0036), RpiB (COG0698), TktA (COG0021), TalB (COG0176)
